Thymidylate biosynthesis in Gulosibacter molinativorax ON4

Genome GCF_003010915.2 (Actinomycetota); 4 of 7 orthologous groups present.

- Dcd, dCTP deaminase (COG0717; EC 3.5.4.13): GMOLON4_RS12440 (WP_026936521.1, 201 aa)
- Dut, dUTP pyrophosphatase (dUTPase) (COG0756; EC 3.6.1.23): GMOLON4_RS03195 (WP_026935997.1, 144 aa)
- ThyX, Thymidylate synthase, FAD-dependent (COG1351; EC 2.1.1.148): GMOLON4_RS05355 (WP_026935635.1, 242 aa)
- Tmk, Thymidylate kinase (COG0125; EC 2.7.4.9): GMOLON4_RS14180 (WP_106486682.1, 220 aa)
Not found in this genome: NrdD (COG1328), Dut2 (COG4508), ThyA (COG0207)
